Tryptophan metabolism in Eggerthella lenta DSM 15644
Subsystem of AGORA2 Eggerthella lenta DSM 15644, a genome-scale metabolic model of Eggerthella lenta DSM 15644, version 2.01. It holds 9 reactions and 8 genes.

1. 5-Hydroxy-L-Tryptophan Decarboxy-Lyase (5HLTDL), EC 4.1.1.28
   5-hydroxy-L-tryptophan + H+ => CO2 + Serotonin  (cytosol)
   Genes: Eggerthella_lenta_DSM15644.CDS.1401 or Eggerthella_lenta_DSM15644.CDS.1401_CDS

2. 5-Hydroxykynurenamine Decarboxy-Lyase (5HXKYNDCL), EC 4.1.1.28
   5-hydroxykynurenine + H+ => 5-Hydroxykynurenamine + CO2  (cytosol)
   Genes: Eggerthella_lenta_DSM15644.CDS.1401_CDS or Eggerthella_lenta_DSM15644.CDS.1401

3. 5-(2-Formylethyl)-4,6-dihydroxypicolinate: NADP+ Oxidoreductase (FEDHPNTOR)
   5-(beta-Formylethyl)-4,6-dihydroxypicolinate + H2O + NADP+ <=> 5-(beta-Carboxyethyl)-4,6-dihydroxypicolinate + 2 H+ + NADPH  (cytosol)
   Genes: Eggerthella_lenta_DSM15644.CDS.2850 or Eggerthella_lenta_DSM15644.CDS.2850_CDS

4. 5-(2-Formylethyl)-4,6-dihydroxypicolinate: NAD+ Oxidoreductase (FEDHPOR)
   5-(beta-Formylethyl)-4,6-dihydroxypicolinate + H2O + NAD+ <=> 5-(beta-Carboxyethyl)-4,6-dihydroxypicolinate + 2 H+ + NADH  (cytosol)
   Genes: Eggerthella_lenta_DSM15644.CDS.2850 or Eggerthella_lenta_DSM15644.CDS.2850_CDS

5. Catalase (HMR_4227), EC 1.11.1.6
   2 3-hydroxyanthranilate + 4 O2 => Cinnavalininate + 2 Hydrogen peroxide + 4 H+ + 2 superoxide  (cytosol)
   Genes: Eggerthella_lenta_DSM15644.CDS.3098_CDS or Eggerthella_lenta_DSM15644.CDS.3098

6. tryptophan synthase (indoleglycerol phosphate) (TRPS1), EC 4.2.1.20
   C-(3-Indolyl)-glycerol 3-phosphate + L-serine => Glyceraldehyde 3-phosphate + H2O + L-tryptophan  (cytosol)
   Genes: Eggerthella_lenta_DSM15644.CDS.2344 or Eggerthella_lenta_DSM15644.CDS.2344_CDS

7. (1S,2R)-1-C-(indol-3-yl)glycerol 3-phosphate (TRPS3r), EC 4.2.1.20
   C-(3-Indolyl)-glycerol 3-phosphate <=> Glyceraldehyde 3-phosphate + Indole  (cytosol)
   Genes: Eggerthella_lenta_DSM15644.CDS.2344 or Eggerthella_lenta_DSM15644.CDS.2344_CDS

8. tryptophan synthase (indole) (TRPS2), EC 4.2.1.122, 4.2.1.20
   Indole + L-serine => H2O + L-tryptophan  (cytosol)
   Genes: Eggerthella_lenta_DSM15644.CDS.2344 or Eggerthella_lenta_DSM15644.CDS.2344_CDS

9. L-Tryptophan Decarboxy-Lyase (LTDCL), EC 4.1.1.28
   H+ + L-tryptophan => CO2 + Tryptamine  (cytosol)
   Genes: Eggerthella_lenta_DSM15644.CDS.1401_CDS or Eggerthella_lenta_DSM15644.CDS.1401